# Lipid metabolism > fatty acid biosynthesis > endoplasmic reticulum-localized fatty acid elongase (FAE) system

Organism: Calamus simplicifolius
Source: MapMan bin assignment (PLAZA 5.0)

Lipid metabolism > fatty acid biosynthesis > endoplasmic reticulum-localized fatty acid elongase (FAE) system > fatty acid elongation complex (41):
CALSI_Maker00025595, CALSI_Maker00010186, CALSI_Maker00009223, CALSI_Maker00025024, CALSI_Maker00003366, CALSI_Maker00027860, CALSI_Maker00014774, CALSI_Maker00003955, CALSI_Maker00041361, CALSI_Maker00041372, CALSI_Maker00014825, CALSI_Maker00005304, CALSI_Maker00036791, CALSI_Maker00013765, CALSI_Maker00014143, CALSI_Maker00046286, CALSI_Maker00023558, CALSI_Maker00021208, CALSI_Maker00006683, CALSI_Maker00008270, CALSI_Maker00025597, CALSI_Maker00021005, CALSI_Maker00014576, CALSI_Maker00022636, CALSI_Maker00025338,
CALSI_Maker00045475, CALSI_Maker00025335, CALSI_Maker00041799, CALSI_Maker00046319, CALSI_Maker00005222, CALSI_Maker00006981, CALSI_Maker00045568, CALSI_Maker00005657, CALSI_Maker00009379, CALSI_Maker00013819, CALSI_Maker00011440, CALSI_Maker00038262, CALSI_Maker00035995, CALSI_Maker00039658, CALSI_Maker00045562, CALSI_Maker00049207

Lipid metabolism > fatty acid biosynthesis > endoplasmic reticulum-localized fatty acid elongase (FAE) system > very long chain fatty acid elongation (1):
CALSI_Maker00025100

Identifier: 5.1.6
Parent bin: Lipid metabolism > fatty acid biosynthesis
Child terms with annotated genes: Lipid metabolism > fatty acid biosynthesis > endoplasmic reticulum-localized fatty acid elongase (FAE) system > fatty acid elongation complex (41); Lipid metabolism > fatty acid biosynthesis > endoplasmic reticulum-localized fatty acid elongase (FAE) system > very long chain fatty acid elongation (1)
